# Pentose phosphate pathway - Mycobacterium lepraemurium
KEGG pathway mlp00030
Organism: Mycobacterium lepraemurium (Prokaryotes > Bacteria > Actinomycetota > Mycobacterium)
The steps and any description are KEGG's general ones. This genome's genes are matched to them by orthology.
Class: Metabolism > Carbohydrate metabolism

Pentose phosphate pathway (Pentose phosphate cycle) (module M00004, complete in this genome)
Step 1: beta-D-Glucose 6-phosphate => D-Glucono-1,5-lactone 6-phosphate. beta-D-Glucose 6-phosphate + NADP+ <=> D-Glucono-1,5-lactone 6-phosphate + NADPH + H+ (R02736, EC 1.1.1.363, 1.1.1.49). Catalysed by glucose-6-phosphate 1-dehydrogenase: MLM_1190, MLM_1747. Alternatively: beta-D-Glucose 6-phosphate + NAD+ <=> D-Glucono-1,5-lactone 6-phosphate + NADH + H+ (R10907, EC 1.1.1.363). Catalysed by glucose-6-phosphate 1-dehydrogenase: MLM_1190, MLM_1747.
Step 2: D-Glucono-1,5-lactone 6-phosphate => 6-Phospho-D-gluconate. D-Glucono-1,5-lactone 6-phosphate + H2O <=> 6-Phospho-D-gluconate (R02035, EC 3.1.1.31). Catalysed by 6-phosphogluconolactonase: MLM_1745.
Step 3: 6-Phospho-D-gluconate => D-Ribulose 5-phosphate. 6-Phospho-D-gluconate + NADP+ <=> D-Ribulose 5-phosphate + CO2 + NADPH + H+ (R01528, EC 1.1.1.44). Catalysed by 6-phosphogluconate dehydrogenase: MLM_1191, MLM_2309. Alternatively: 6-Phospho-D-gluconate + NAD+ <=> D-Ribulose 5-phosphate + CO2 + NADH + H+ (R10221, EC 1.1.1.343). Catalysed by 6-phosphogluconate dehydrogenase: MLM_1191, MLM_2309.
Step 4: D-Ribulose 5-phosphate <=> D-Xylulose 5-phosphate (R01529, EC 5.1.3.1). Catalysed by ribulose-phosphate 3-epimerase: MLM_1716.
Step 5: From the product of step 3: D-Ribulose 5-phosphate <=> D-Ribose 5-phosphate. D-Ribose 5-phosphate <=> D-Ribulose 5-phosphate (R01056, EC 5.3.1.6). Catalysed by ribose 5-phosphate isomerase B: MLM_2804.
Step 6: D-Ribose 5-phosphate + D-Xylulose 5-phosphate <=> Sedoheptulose 7-phosphate + D-Glyceraldehyde 3-phosphate. Sedoheptulose 7-phosphate + D-Glyceraldehyde 3-phosphate <=> D-Ribose 5-phosphate + D-Xylulose 5-phosphate (R01641, EC 2.2.1.1). Catalysed by transketolase: MLM_1749.
Step 7: Sedoheptulose 7-phosphate + D-Glyceraldehyde 3-phosphate <=> D-Erythrose 4-phosphate + D-Fructose 6-phosphate (R08575, EC 2.2.1.2). Catalysed by transaldolase: MLM_1748.
Step 8: D-Erythrose 4-phosphate + D-Xylulose 5-phosphate <=> D-Fructose 6-phosphate + D-Glyceraldehyde 3-phosphate. D-Fructose 6-phosphate + D-Glyceraldehyde 3-phosphate <=> D-Erythrose 4-phosphate + D-Xylulose 5-phosphate (R01067, EC 2.2.1.1). Catalysed by transketolase: MLM_1749.
Step 9: D-Fructose 6-phosphate <=> alpha-D-Glucose 6-phosphate. alpha-D-Glucose 6-phosphate <=> D-Fructose 6-phosphate (R13199, EC 5.3.1.9). Catalysed by glucose-6-phosphate isomerase: MLM_1019.
Step 10: alpha-D-Glucose 6-phosphate <=> beta-D-Glucose 6-phosphate (R02739, EC 5.3.1.9). Catalysed by glucose-6-phosphate isomerase: MLM_1019.

Further reactions
D-Fructose 6-phosphate => D-Fructose 1,6-bisphosphate. ATP + D-Fructose 6-phosphate <=> ADP + D-Fructose 1,6-bisphosphate (R00756, EC 2.7.1.11). Catalysed by ATP-dependent phosphofructokinase / diphosphate-dependent phosphofructokinase: MLM_3067.
D-Fructose 1,6-bisphosphate <=> D-Glyceraldehyde 3-phosphate. D-Fructose 1,6-bisphosphate <=> Glycerone phosphate + D-Glyceraldehyde 3-phosphate (R01068, EC 4.1.2.13). Catalysed by fructose-bisphosphate aldolase, class I: MLM_0204.
D-Ribose 5-phosphate <=> 5-Phospho-alpha-D-ribose 1-diphosphate. ATP + D-Ribose 5-phosphate <=> AMP + 5-Phospho-alpha-D-ribose 1-diphosphate (R01049, EC 2.7.6.1). Catalysed by ribose-phosphate pyrophosphokinase: MLM_1104.
D-Fructose 6-phosphate <=> D-Fructose 1,6-bisphosphate. Diphosphate + D-Fructose 6-phosphate <=> Orthophosphate + D-Fructose 1,6-bisphosphate (R00764, EC 2.7.1.90). Catalysed by ATP-dependent phosphofructokinase / diphosphate-dependent phosphofructokinase: MLM_3067.
D-Fructose 1,6-bisphosphate => D-Fructose 6-phosphate. D-Fructose 1,6-bisphosphate + H2O <=> D-Fructose 6-phosphate + Orthophosphate (R00762, EC 3.1.3.11). Catalysed by fructose-1,6-bisphosphatase II: MLM_1169A; fructose-bisphosphatase: MLM_3323.
alpha-D-Glucose 6-phosphate <=> beta-D-Fructose 6-phosphate (R02740, EC 5.3.1.9). Catalysed by glucose-6-phosphate isomerase: MLM_1019.
D-Gluconic acid => 6-Phospho-D-gluconate. ATP + D-Gluconic acid <=> ADP + 6-Phospho-D-gluconate (R01737, EC 2.7.1.12). Catalysed by gluconokinase: MLM_2139.
D-Ribose <=> D-Ribose 5-phosphate. ATP + D-Ribose <=> ADP + D-Ribose 5-phosphate (R01051, EC 2.7.1.15). Catalysed by ribokinase: MLM_2769.
alpha-D-Ribose 1-phosphate <=> D-Ribose 5-phosphate (R01057, EC 5.4.2.2). Catalysed by phosphoglucomutase: MLM_3176.
2-Deoxy-D-ribose 5-phosphate <=> D-Glyceraldehyde 3-phosphate. 2-Deoxy-D-ribose 5-phosphate <=> D-Glyceraldehyde 3-phosphate + Acetaldehyde (R01066, EC 4.1.2.4). Catalysed by deoxyribose-phosphate aldolase: MLM_3837.
Deoxyribose <=> 2-Deoxy-D-ribose 5-phosphate. 2-Deoxy-D-ribose 5-phosphate + ADP <=> Deoxyribose + ATP (R02750, EC 2.7.1.15). Catalysed by ribokinase: MLM_2769.

Modules complete in this genome
Pentose phosphate pathway (Pentose phosphate cycle) (M00004)
PRPP biosynthesis, ribose-5P => PRPP (M00005)
Pentose phosphate pathway, oxidative phase, glucose-6P => ribulose-5P (M00006)
Pentose phosphate pathway, non-oxidative phase, fructose-6P => ribose-5P (M00007)
